L-proline biosynthesis in Hippolais icterina

Class: Amino-acid biosynthesis. Proteins placed by automatic annotation (unreviewed entries).

Sub-pathway: L-glutamate 5-semialdehyde from L-glutamate
Step 2 of 2: glutamate-5-semialdehyde dehydrogenase (EC 1.2.1.41); glutamate 5-kinase (EC 2.7.2.11). Genes: Aldh18a1 (HIPICT_R03823, A0A7L2LCM0)
  L-glutamate 5-semialdehyde + phosphate + NADP(+) = L-glutamyl 5-phosphate + NADPH + H(+) [RHEA:19541]
  L-glutamate + ATP = L-glutamyl 5-phosphate + ADP [RHEA:14877]

Sub-pathway: L-glutamate 5-semialdehyde from L-ornithine
Step 1 of 1: ornithine aminotransferase (EC 2.6.1.13). Genes: Oat (HIPICT_R05261, A0A7L2LXA8)
  a 2-oxocarboxylate + L-ornithine = L-glutamate 5-semialdehyde + an L-alpha-amino acid [RHEA:13877]
  L-ornithine + 2-oxoglutarate = L-glutamate 5-semialdehyde + L-glutamate [RHEA:25160]

Sub-pathway: L-proline from L-glutamate 5-semialdehyde
Step 1 of 1: pyrroline-5-carboxylate reductase (EC 1.5.1.2). Genes: Pycr3 (HIPICT_R12560, A0A7L2LBS9)
  L-proline + NAD(+) = (S)-1-pyrroline-5-carboxylate + NADH + 2 H(+) [RHEA:14105]
  L-proline + NADP(+) = (S)-1-pyrroline-5-carboxylate + NADPH + 2 H(+) [RHEA:14109]
